Organism: Rattus norvegicus (translated from human by orthology)

Regulation collected from pathway and interaction resources:
B2m (Beta-2-microglobulin) activates [this gene product] [BioGRID, DIP, HINT, HPRD, IntAct, Lit-BM-17, SPIKE, Wang; PMID 12244049, 17057332, 10975842, 1525820, 8624812, 9660937, 10064069, 10429675, 10435578, 10540345, 10593938, 10601290, 10634787, 10843695, 10850706, 10878370, 11287414, 11323700, 11391001, 11502003, 11544315, 11584024, 11738047, 11823531, 12097420, 12391232, 12411439, 12530975, 12796775, 12897781, 12939341, 1448153, 14555655, 14563323, 14734527, 15004033, 15128805, 15226359, 15494511, 15537658, 15537660, 15583017, 15657948, 15713487, 15718280, 15814707, 15821084, 15837811, 15849183, 16041067, 16081817, 16089503, 16148129, 16186824, 16197958, 16221670, 16275762, 16323248, 16388312, 16455647, 16474394, 16600963, 16702212, 16951352, 16962135, 16963442, 17056715, 17142892, 17259989, 17644531, 17719062, 17825839, 18270323, 18275829, 18332182, 18339401, 18448674, 18540051, 18549801, 18650441, 18836451, 19139173, 19167249, 19177349, 19196958, 19234124, 19307587, 19342659, 19412183, 19542454, 19605354, 19617632, 19655750, 19655751, 19698083, 19955560, 20053942, 20064447, 20064448, 20122941, 20212169, 2038058, 20483993, 20566715, 20616031, 20619457, 20806940, 20831383, 20844028, 20934997, 21124993, 21280120, 21282516, 21538979, 21543847, 21645925, 21795600, 21937447, 21943705, 22019736, 22020283, 22140258, 22160697, 22245737, 22323539, 22343629, 22645359, 22722860, 22952231, 23015716, 23042604, 23161907, 23236061, 23255554, 23521884, 23566939, 23569211, 23678186, 23698002, 23749632, 24018270, 24163410, 24192765, 24196962, 24338476, 24395804, 2450918, 24509977, 24550293, 24550723, 24563253, 24600035, 24759101, 24829406, 24886641, 24990997, 25028510, 25311806, 25348595, 25355921, 25392532, 25452463, 25471691, 25480565, 25505266, 25808313, 25855358, 2594067, 26429912, 26688548, 26748477, 26758806, 26824387, 26917722, 26983786, 27036003, 27045007, 27183386, 27183389, 27238970, 27239036, 27385781, 27638468, 27645996, 27649529, 27738054, 27903649, 28179428, 28218747, 28250417, 28552904, 28572406, 28615212, 28649982, 28686208, 28698575, 28855257, 28903331, 28931605, 28945243, 28972140, 28975614, 29107940, 29209312, 29437277, 29441070, 29531227, 29735483, 29950410, 30053426, 30087171, 30087334, 30315122, 30365927, 30410026, 30575715, 30617019, 30792391, 30930889, 31091334, 31226552, 31273318, 31296658, 31324691, 31396224, 31555277, 31601650, 31690625, 31694909, 31723204, 31740583, 31765434, 31803176, 31811120, 32102902, 32117305, 32161266, 32310221, 32404419, 32518267, 32532817, 32645549, 32807968, 32817371, 32913893, 33074657, 33441440, 33468649, 33521593, 33649166, 33740187, 33846289, 33945786, 33961781, 34006841, 34244493, 34280257, 34321228, 34384783, 34489470, 34506741, 34685626, 34732890, 34857854, 34967442, 35013235, 35108401, 35124005, 35186375, 35255101, 35310951, 35347236, 35379743, 35484264, 35547730, 35587797, 35667438, 35705051, 35840635, 35851311, 35931021, 35948544, 35964029, 35985289, 36115831, 36130828, 36275878, 36302758, 36381658, 36477533, 36593402, 36761745, 36806685, 36897229, 37100770, 37217466, 37296297, 37330172, 37353482, 37490916, 37596268, 37604828, 37661929, 37811811, 37872153, 38039376, 38113889, 38377192, 38684663, 38684865, 38691588, 38742159, 3878413, 7694806, 7862664, 7935798, 8624811, 8805302, 8906788, 8945469, 8955188, 8976183, 9177355, 9586631, 9605335, 9741848, 9878435, 9892618, 9228302, 93026, 25740999, 26186194, 26439010, 16189514]
Klrd1 acts on [this gene product] [HINT, HPRD, Ramilowski2015, SPIKE; PMID 18083576, 18332182, 18448674, 9886400, 14734748, 8046333, 9405670, 9486650, 9815261, 16189514]
Src (Proto-oncogene tyrosine-protein kinase Src) acts on [this gene product] [BEL-Large-Corpus, HPRD, PhosphoPoint, PhosphoSite, SIGNOR, iPTMnet, phosphoELM; PMID 6304688, 6333425, 15212693]
A6J4J4 acts on [this gene product] [SPIKE; PMID 17525332]
Cd47 acts on [this gene product] [Cellinker, Wojtowicz2020; PMID 32822567]
Erbb2 acts on [this gene product] [HINT, HPRD, PhosphoPoint, Ramilowski2015; PMID 10593938]
Myc (Myc proto-oncogene protein) inhibits [this gene product] [SPIKE; PMID 17093053]
Prkaca acts on [this gene product] [HPRD, PhosphoSite, phosphoELM; PMID 6333425]
Prkar1a acts on [this gene product] [HPRD, PhosphoSite, iPTMnet, phosphoELM; PMID 6333425]
Prkca acts on [this gene product] [HPRD, HPRD-phos, PhosphoPoint, PhosphoSite, SIGNOR, iPTMnet, phosphoELM; PMID 2941417]
Signalling regulators without a cited paper, each inhibits [this gene product]: A0A8I5Y6P1, Cd80, Cd86, Jun, Rreb1 [Wang]
Signalling regulators without a cited paper, each activates [this gene product]: A0A8I5ZN08, A0A8I6A4N8, A0A8I6AEQ7, A0A8I6ANZ6, A6K252, A6KRA3, Fgfr1, Hmbs, Ido1, Ifna1, Ifna4l1, Ifng, Ifnl1, Ifnl3, LOC120103158, LOC120103159, LOC120103164, Lbr, Phgdh, Runx1 [Wang]
Signalling regulators without a cited paper, each acts on [this gene product]: Prkcb, Prkcd, Prkce, Prkcg, Prkx [HPRD, PhosphoSite, phosphoELM]
Rfx1 induces transcription of [this gene product] [ExTRI, NTNU.Curated; PMID 10779326, 11258423, 12618906, 15461447, 16166641, 16730065, 8051086, 9118943, 9401005, 9806546]
A6K2T4 induces transcription of [this gene product] [ENCODE-proximal, ExTRI, HTRI, HTRIdb, NTNU.Curated, DoRothEA confidence D; PMID 10779326, 11258423, 12618906, 12697811, 14678199, 17611194, 8717517, 9401005, 9806546]
Rfxank induces transcription of [this gene product] [ExTRI, NTNU.Curated; PMID 10779326, 11258423, 12215433, 12618906, 16166641, 16236793, 7935401, 9806546]
Irf1 induces transcription of [this gene product] [ARACNe-GTEx, DoRothEA-A, ExTRI, HOCOMOCO, HTRI, HTRIdb, JASPAR, TRRUST, DoRothEA confidence A; PMID 11087747, 11777545, 14530341, 19428110, 19758196, 8990383, 9858567]
Myc (Myc proto-oncogene protein) activates (majority of sources) or inhibits [this gene product] [ExTRI, GEREDB, NTNU.Curated, SIGNOR, TRRUST, DoRothEA confidence D; PMID 1396976, 17637797, 8206526, 8530149, 9839551]
Rfxap induces transcription of [this gene product] [ExTRI, NTNU.Curated; PMID 10779326, 11258423, 12618906, 9118943, 9806546]
A0A8I6AMA1 inhibits (majority of sources) or activates [this gene product] [ExTRI, GEREDB, NTNU.Curated, TRRUST, DoRothEA confidence D; PMID 1991301, 8428579, 8895520]
Nfya induces transcription of [this gene product] [NTNU.Curated; PMID 10779326, 16730065, 8051086]
Rela induces transcription of [this gene product] [ExTRI, TRRUST, DoRothEA confidence D; PMID 10845913, 12574356, 19428110]
Creb1 (Cyclic AMP-responsive element-binding protein 1) induces transcription of [this gene product] [NTNU.Curated, RegNetwork, TRED, DoRothEA confidence D; PMID 15461447, 16730065]
Foxp3 induces transcription of [this gene product] [ExTRI, HTRIdb, NTNU.Curated; PMID 24523508, 20554955]
A0A0G2JSI8 regulates transcription of [this gene product] [DoRothEA-reviews, DoRothEA confidence A; PMID 17721441]
A0A8I6AJP7 represses transcription of [this gene product] [GOA; PMID 1460054]
A6HC66 regulates transcription of [this gene product] [HTRIdb; PMID 19828020]
A6JP69 induces transcription of [this gene product] [TRRUST, DoRothEA confidence D; PMID 1409593]
A6K9B6 represses transcription of [this gene product] [TRRUST, DoRothEA confidence D; PMID 23592762]
Gata1 (Erythroid transcription factor) induces transcription of [this gene product] [ExTRI, GEREDB, NTNU.Curated; PMID 15226423]
Hsf1 induces transcription of [this gene product] [ExTRI, HOCOMOCO, JASPAR, TRRUST, DoRothEA confidence C; PMID 11005379]
Pgr induces transcription of [this gene product] [ExTRI, NTNU.Curated; PMID 16684846]
Ppara (Peroxisome proliferator-activated receptor alpha) induces transcription of [this gene product] [ExTRI, NTNU.Curated; PMID 11861426]
Rreb1 represses transcription of [this gene product] [ExTRI, NTNU.Curated; PMID 19890057]
Sp1 (Transcription factor Sp1) induces transcription of [this gene product] [RegNetwork, TRED, TRRUST, DoRothEA confidence A; PMID 11137218]
Yy1 induces transcription of [this gene product] [ExTRI, GEREDB, NTNU.Curated; PMID 11132148]
Binding partners, no direction known: A0A023ILQ2 [HPRD, SPIKE; PMID 9103419, 9551969, 16189514]; A0A0G2K4S5 [HINT, IntAct, SPIKE; PMID 17353931, 33961781, 17145710]; A0A8I5ZJI4 [BioGRID, HINT, HPRD, SPIKE; PMID 11502003, 21815906, 32532817, 37100770, 16189514]; A0A8I5ZXB3 [BioGRID, HINT, HPRD, SPIKE; PMID 11502003, 21815906, 32532817, 37100770, 16189514]; A0A8I6A2T7 [HPRD, SPIKE; PMID 16169070, 17145710]; A0A8I6GK28 [BioGRID, HINT, HPRD, SPIKE; PMID 11502003, 21815906, 32532817, 37100770, 16189514]; A0A8J8XB15 [HINT, IntAct, SPIKE; PMID 17353931, 33961781, 17145710]; A0A8J8YPS9 [HINT, IntAct, SPIKE; PMID 17353931, 33961781, 17145710]; Alk [HINT, SPIKE; PMID 29441070, 17145710]; Arhgef4 [SPIKE; PMID 20936779]; Atf7ip [HPRD, SPIKE; PMID 15231748]; Bcap31 [BioGRID, HPRD, Lit-BM-17; PMID 17056546, 11163199, 19342655]; Calr [BioGRID, DIP, HPRD, SPIKE; PMID 9427624, 8769474, 16189514]; Copb1 [HPRD, SPIKE; PMID 12582157, 16713569]; D3ZS82 [BioGRID, HINT, HPRD, SPIKE; PMID 11502003, 21815906, 32532817, 37100770, 16189514]; Derl1 [BioGRID, HPRD; PMID 15215855, 21245296]; E9PTZ9 [HINT, IntAct, SPIKE; PMID 17353931, 33961781, 17145710]; F1LQF2 [HINT, IntAct, SPIKE; PMID 17353931, 33961781, 17145710]; F7EQP4 [HPRD, SPIKE; PMID 9103419, 16189514]; Hspa5 [BioGRID, HPRD; PMID 7957306]; Magea10-ps5 [BioGRID, HINT, HPRD, SPIKE; PMID 11502003, 21815906, 32532817, 37100770, 16189514]; Magea4 [BioGRID, HINT, HPRD, SPIKE; PMID 11502003, 21815906, 32532817, 37100770, 16189514]; Mt-co2 [HINT, SPIKE; PMID 17353931, 22722860, 17145710]; Pdia3 [HINT, HPRD, SPIKE; PMID 17467700, 35948544, 9545232, 16189514]; [this gene product] [BioGRID, DIP, HINT, HPRD, IntAct, SPIKE; PMID 12874224, 18550825, 10843695, 11391001, 12391232, 12411439, 12853576, 14563323, 15128805, 1525820, 15537658, 15814707, 16186824, 16323248, 16388312, 16455647, 16962135, 17353931, 17719062, 17825839, 18332182, 18339401, 18448674, 19139173, 19167249, 19307587, 19412183, 19617632, 19655750, 19655751, 19955560, 20053942, 20064447, 20122941, 20483993, 20619457, 20806940, 20831383, 21282516, 21538979, 21645925, 21937447, 22140258, 22160697, 22245737, 22952231, 23015716, 23042604, 23678186, 23698002, 24192765, 24338476, 24395804, 24829406, 25348595, 25808313, 26429912, 26917722, 27183389, 27239036, 27385781, 27903649, 28250417, 28945243, 28972140, 28975614, 29209312, 29735483, 30087171, 30087334, 30365927, 30930889, 31555277, 31765434, 32102902, 32161266, 32518267, 32645549, 33074657, 33649166, 33945786, 33961781, 34006841, 34321228, 34384783, 34489470, 34506741, 35013235, 35255101, 35347236, 35379743, 35547730, 35705051, 35840635, 35931021, 36302758, 36381658, 37490916, 37661929, 37872153, 38039376, 38113889, 38684663, 38684865, 38742159, 3878413, 7694806, 9531263, 9605335, 9660937, 9878435, 10190906, 15670976, 8617928, 8760804, 22802125, 28348268, 17145710]; RT1-CE11 [HINT, IntAct, SPIKE; PMID 17353931, 33961781, 17145710]; Tapbp [HINT, HPRD, IntAct, KEGG, Lit-BM-17, Wang; PMID 24163410, 29107940, 33961781, 35948544, 36115831, 8769474, 26439010]

Target: RT1-A2
Identifier: E9PTZ7